Roseitalea-porphyridii (paromita98/RECONSTRUCTION-OF-GENOME-SCALE-METABOLIC-MODEL): putrescine degradation V
Organism: Roseitalea porphyridii
3 reactions and 14 genes.

1. 3-aminopropanal:NAD+ oxidoreductase (rxn00653_c0), EC 1.2.1.3, 1.1.1.70
   2 H+ + NADH + beta-Alanine <=> H2O + NAD + 3-Aminopropanal  (cytosol)
   Genes: NZ_CP036532_1_1265328_1263973 or NZ_CP036532_1_2038273_2039709 or NZ_CP036532_1_2249264_2247795 or NZ_CP036532_1_2904994_2906442 or NZ_CP036532_1_3110084_3108684 or NZ_CP036532_1_3247791_3246301 or NZ_CP036532_1_3283718_3282306 or NZ_CP036532_1_577735_579153 or NZ_CP036532_1_674118_675515

2. 4-aminobutanal:NAD+ 1-oxidoreductase (rxn01851_c0), EC 1.2.1.3, 1.1.1.70
   H2O + NAD + 4-Aminobutanal => 2 H+ + NADH + GABA  (cytosol)
   Genes: NZ_CP036532_1_1265319_1264015 or NZ_CP036532_1_2038252_2039673 or NZ_CP036532_1_2249264_2247795 or NZ_CP036532_1_2904994_2906442 or NZ_CP036532_1_3110084_3108684 or NZ_CP036532_1_3247791_3246301 or NZ_CP036532_1_3283739_3282312 or NZ_CP036532_1_577735_579153 or NZ_CP036532_1_674118_675515

3. 1-pyrroline dehydrogenase (rxn13788_c0), EC 1.2.1.19, 1.5.1.35
   2 H2O + NAD + 1-Pyrroline => 2 H+ + NADH + GABA  (cytosol)
   Genes: NZ_CP036532_1_2249165_2247795 or NZ_CP036532_1_3247791_3246301 or NZ_CP036532_1_3283739_3282312 or NZ_CP036532_1_577735_579153 or NZ_CP036532_1_674106_675512